Organism: Humulus lupulus
Source: PlantRegMap
Method: promoter scan with the factor's binding motif, no further support

Genes with the motif in their promoter (1198):
HL.SW.v1.0.G031896, HL.SW.v1.0.G019085, HL.SW.v1.0.G030913, HL.SW.v1.0.G018099, HL.SW.v1.0.G043184, HL.SW.v1.0.G045821, HL.SW.v1.0.G021579, HL.SW.v1.0.G025379, HL.SW.v1.0.G005055, HL.SW.v1.0.G021132, HL.SW.v1.0.G024336, HL.SW.v1.0.G003391, HL.SW.v1.0.G027106, HL.SW.v1.0.G028835, HL.SW.v1.0.G031619, HL.SW.v1.0.G010785, HL.SW.v1.0.G042447, HL.SW.v1.0.G036248, HL.SW.v1.0.G029139, HL.SW.v1.0.G039972, HL.SW.v1.0.G010759, HL.SW.v1.0.G024229, HL.SW.v1.0.G006415, HL.SW.v1.0.G036800, HL.SW.v1.0.G006901,
HL.SW.v1.0.G003690, HL.SW.v1.0.G033325, HL.SW.v1.0.G038511, HL.SW.v1.0.G018807, HL.SW.v1.0.G019951, HL.SW.v1.0.G027494, HL.SW.v1.0.G029925, HL.SW.v1.0.G004017, HL.SW.v1.0.G001090, HL.SW.v1.0.G015553, HL.SW.v1.0.G037303, HL.SW.v1.0.G037154, HL.SW.v1.0.G045387, HL.SW.v1.0.G019021, HL.SW.v1.0.G008892, HL.SW.v1.0.G045282, HL.SW.v1.0.G010640, HL.SW.v1.0.G044720, HL.SW.v1.0.G044146, HL.SW.v1.0.G016128, HL.SW.v1.0.G011883, HL.SW.v1.0.G012339, HL.SW.v1.0.G016193, HL.SW.v1.0.G002743, HL.SW.v1.0.G001865,
HL.SW.v1.0.G035386, HL.SW.v1.0.G021964, HL.SW.v1.0.G042521, HL.SW.v1.0.G016080, HL.SW.v1.0.G035082, HL.SW.v1.0.G014043, HL.SW.v1.0.G008737, HL.SW.v1.0.G029394, HL.SW.v1.0.G006074, HL.SW.v1.0.G043330, HL.SW.v1.0.G007156, HL.SW.v1.0.G045666, HL.SW.v1.0.G019785, HL.SW.v1.0.G020988, HL.SW.v1.0.G020728, HL.SW.v1.0.G020034, HL.SW.v1.0.G002208, HL.SW.v1.0.G036454, HL.SW.v1.0.G045826, HL.SW.v1.0.G019848, HL.SW.v1.0.G035118, HL.SW.v1.0.G041467, HL.SW.v1.0.G010065, HL.SW.v1.0.G033830, HL.SW.v1.0.G012785,
HL.SW.v1.0.G031656, HL.SW.v1.0.G017437, HL.SW.v1.0.G026790, HL.SW.v1.0.G031813, HL.SW.v1.0.G018930, HL.SW.v1.0.G032595, HL.SW.v1.0.G005307, HL.SW.v1.0.G022260, HL.SW.v1.0.G004192, HL.SW.v1.0.G043265, HL.SW.v1.0.G022728, HL.SW.v1.0.G000360, HL.SW.v1.0.G013350, HL.SW.v1.0.G016929, HL.SW.v1.0.G039265, HL.SW.v1.0.G042219, HL.SW.v1.0.G029679, HL.SW.v1.0.G020854, HL.SW.v1.0.G045054, HL.SW.v1.0.G022854, HL.SW.v1.0.G039755, HL.SW.v1.0.G046188, HL.SW.v1.0.G021112, HL.SW.v1.0.G045391, HL.SW.v1.0.G034572,
HL.SW.v1.0.G006945, HL.SW.v1.0.G036184, HL.SW.v1.0.G027961, HL.SW.v1.0.G043410, HL.SW.v1.0.G028830, HL.SW.v1.0.G046432, HL.SW.v1.0.G038130, HL.SW.v1.0.G045096, HL.SW.v1.0.G039266, HL.SW.v1.0.G042102, HL.SW.v1.0.G000136, HL.SW.v1.0.G004196, HL.SW.v1.0.G008067, HL.SW.v1.0.G036761, HL.SW.v1.0.G001828, HL.SW.v1.0.G041835, HL.SW.v1.0.G035304, HL.SW.v1.0.G016582, HL.SW.v1.0.G012318, HL.SW.v1.0.G032135, HL.SW.v1.0.G040333, HL.SW.v1.0.G011569, HL.SW.v1.0.G041570, HL.SW.v1.0.G008377, HL.SW.v1.0.G045787,
HL.SW.v1.0.G022753, HL.SW.v1.0.G021176, HL.SW.v1.0.G017070, HL.SW.v1.0.G014900, HL.SW.v1.0.G045996, HL.SW.v1.0.G043636, HL.SW.v1.0.G020349, HL.SW.v1.0.G024774, HL.SW.v1.0.G040514, HL.SW.v1.0.G011839, HL.SW.v1.0.G038777, HL.SW.v1.0.G026435, HL.SW.v1.0.G038321, HL.SW.v1.0.G042399, HL.SW.v1.0.G038924, HL.SW.v1.0.G034665, HL.SW.v1.0.G030082, HL.SW.v1.0.G036073, HL.SW.v1.0.G004858, HL.SW.v1.0.G015772, HL.SW.v1.0.G037641, HL.SW.v1.0.G024886, HL.SW.v1.0.G010621, HL.SW.v1.0.G023835, HL.SW.v1.0.G037406,
HL.SW.v1.0.G036461, HL.SW.v1.0.G041594, HL.SW.v1.0.G044349, HL.SW.v1.0.G039575, HL.SW.v1.0.G011112, HL.SW.v1.0.G000570, HL.SW.v1.0.G034844, HL.SW.v1.0.G017891, HL.SW.v1.0.G015062, HL.SW.v1.0.G039546, HL.SW.v1.0.G043785, HL.SW.v1.0.G011113, HL.SW.v1.0.G004979, HL.SW.v1.0.G004203, HL.SW.v1.0.G026018, HL.SW.v1.0.G039797, HL.SW.v1.0.G036439, HL.SW.v1.0.G029952, HL.SW.v1.0.G023157, HL.SW.v1.0.G014426, HL.SW.v1.0.G031513, HL.SW.v1.0.G008987, HL.SW.v1.0.G045706, HL.SW.v1.0.G021954, HL.SW.v1.0.G002598,
HL.SW.v1.0.G009626, HL.SW.v1.0.G007654, HL.SW.v1.0.G015916, HL.SW.v1.0.G039986, HL.SW.v1.0.G011272, HL.SW.v1.0.G027089, HL.SW.v1.0.G046095, HL.SW.v1.0.G045185, HL.SW.v1.0.G036714, HL.SW.v1.0.G039428, HL.SW.v1.0.G011953, HL.SW.v1.0.G042501, HL.SW.v1.0.G028662, HL.SW.v1.0.G037336, HL.SW.v1.0.G036610, HL.SW.v1.0.G016848, HL.SW.v1.0.G020259, HL.SW.v1.0.G040257, HL.SW.v1.0.G035751, HL.SW.v1.0.G041327, HL.SW.v1.0.G013170, HL.SW.v1.0.G010024, HL.SW.v1.0.G008087, HL.SW.v1.0.G025131, HL.SW.v1.0.G002708,
HL.SW.v1.0.G025420, HL.SW.v1.0.G022639, HL.SW.v1.0.G015922, HL.SW.v1.0.G034519, HL.SW.v1.0.G033067, HL.SW.v1.0.G013432, HL.SW.v1.0.G021206, HL.SW.v1.0.G016711, HL.SW.v1.0.G002495, HL.SW.v1.0.G011671, HL.SW.v1.0.G011906, HL.SW.v1.0.G043619, HL.SW.v1.0.G005621, HL.SW.v1.0.G023376, HL.SW.v1.0.G031855, HL.SW.v1.0.G031034, HL.SW.v1.0.G006826, HL.SW.v1.0.G014984, HL.SW.v1.0.G007716, HL.SW.v1.0.G033470, HL.SW.v1.0.G045557, HL.SW.v1.0.G033332, HL.SW.v1.0.G013791, HL.SW.v1.0.G020838, HL.SW.v1.0.G016068,
HL.SW.v1.0.G024147, HL.SW.v1.0.G001432, HL.SW.v1.0.G024260, HL.SW.v1.0.G040189, HL.SW.v1.0.G006250, HL.SW.v1.0.G042680, HL.SW.v1.0.G008000, HL.SW.v1.0.G032063, HL.SW.v1.0.G004422, HL.SW.v1.0.G020312, HL.SW.v1.0.G028524, HL.SW.v1.0.G003282, HL.SW.v1.0.G032850, HL.SW.v1.0.G005748, HL.SW.v1.0.G015066, HL.SW.v1.0.G013697, HL.SW.v1.0.G023331, HL.SW.v1.0.G030953, HL.SW.v1.0.G002327, HL.SW.v1.0.G004674, HL.SW.v1.0.G040262, HL.SW.v1.0.G027951, HL.SW.v1.0.G031685, HL.SW.v1.0.G030561, HL.SW.v1.0.G038989,
HL.SW.v1.0.G014298, HL.SW.v1.0.G014868, HL.SW.v1.0.G025103, HL.SW.v1.0.G000062, HL.SW.v1.0.G004260, HL.SW.v1.0.G003381, HL.SW.v1.0.G044775, HL.SW.v1.0.G009811, HL.SW.v1.0.G031667, HL.SW.v1.0.G000509, HL.SW.v1.0.G007918, HL.SW.v1.0.G031344, HL.SW.v1.0.G016448, HL.SW.v1.0.G010111, HL.SW.v1.0.G037942, HL.SW.v1.0.G038575, HL.SW.v1.0.G022607, HL.SW.v1.0.G007448, HL.SW.v1.0.G007879, HL.SW.v1.0.G036312, HL.SW.v1.0.G042707, HL.SW.v1.0.G025904, HL.SW.v1.0.G046496, HL.SW.v1.0.G021073, HL.SW.v1.0.G012254,
HL.SW.v1.0.G009173, HL.SW.v1.0.G023140, HL.SW.v1.0.G020196, HL.SW.v1.0.G043510, HL.SW.v1.0.G045403, HL.SW.v1.0.G021357, HL.SW.v1.0.G011620, HL.SW.v1.0.G044316, HL.SW.v1.0.G038115, HL.SW.v1.0.G042927, HL.SW.v1.0.G014977, HL.SW.v1.0.G024670, HL.SW.v1.0.G003763, HL.SW.v1.0.G014142, HL.SW.v1.0.G029048, HL.SW.v1.0.G042582, HL.SW.v1.0.G034590, HL.SW.v1.0.G012964, HL.SW.v1.0.G041630, HL.SW.v1.0.G006306, HL.SW.v1.0.G023469, HL.SW.v1.0.G016145, HL.SW.v1.0.G023858, HL.SW.v1.0.G029369, HL.SW.v1.0.G002204,
HL.SW.v1.0.G027233, HL.SW.v1.0.G018404, HL.SW.v1.0.G017204, HL.SW.v1.0.G041222, HL.SW.v1.0.G003631, HL.SW.v1.0.G029537, HL.SW.v1.0.G032795, HL.SW.v1.0.G021199, HL.SW.v1.0.G020725, HL.SW.v1.0.G030792, HL.SW.v1.0.G023730, HL.SW.v1.0.G034173, HL.SW.v1.0.G023770, HL.SW.v1.0.G001409, HL.SW.v1.0.G023412, HL.SW.v1.0.G045841, HL.SW.v1.0.G022326, HL.SW.v1.0.G042996, HL.SW.v1.0.G010325, HL.SW.v1.0.G041287, HL.SW.v1.0.G016615, HL.SW.v1.0.G032698, HL.SW.v1.0.G011770, HL.SW.v1.0.G026210, HL.SW.v1.0.G027049,
HL.SW.v1.0.G038776, HL.SW.v1.0.G040158, HL.SW.v1.0.G029523, HL.SW.v1.0.G021392, HL.SW.v1.0.G017357, HL.SW.v1.0.G001402, HL.SW.v1.0.G021051, HL.SW.v1.0.G038612, HL.SW.v1.0.G044229, HL.SW.v1.0.G029437, HL.SW.v1.0.G020310, HL.SW.v1.0.G015985, HL.SW.v1.0.G014209, HL.SW.v1.0.G023583, HL.SW.v1.0.G010346, HL.SW.v1.0.G001595, HL.SW.v1.0.G028235, HL.SW.v1.0.G031918, HL.SW.v1.0.G003760, HL.SW.v1.0.G017828, HL.SW.v1.0.G024420, HL.SW.v1.0.G033358, HL.SW.v1.0.G011774, HL.SW.v1.0.G025759, HL.SW.v1.0.G024441,
HL.SW.v1.0.G042800, HL.SW.v1.0.G001504, HL.SW.v1.0.G040538, HL.SW.v1.0.G043872, HL.SW.v1.0.G041769, HL.SW.v1.0.G013381, HL.SW.v1.0.G036335, HL.SW.v1.0.G045590, HL.SW.v1.0.G028074, HL.SW.v1.0.G035514, HL.SW.v1.0.G034149, HL.SW.v1.0.G000447, HL.SW.v1.0.G007425, HL.SW.v1.0.G012421, HL.SW.v1.0.G018055, HL.SW.v1.0.G041973, HL.SW.v1.0.G001923, HL.SW.v1.0.G036271, HL.SW.v1.0.G020226, HL.SW.v1.0.G016057, HL.SW.v1.0.G029210, HL.SW.v1.0.G013453, HL.SW.v1.0.G006128, HL.SW.v1.0.G005619, HL.SW.v1.0.G034925,
HL.SW.v1.0.G040795, HL.SW.v1.0.G014408, HL.SW.v1.0.G021298, HL.SW.v1.0.G026801, HL.SW.v1.0.G013407, HL.SW.v1.0.G030613, HL.SW.v1.0.G002353, HL.SW.v1.0.G019405, HL.SW.v1.0.G007377, HL.SW.v1.0.G025360, HL.SW.v1.0.G004451, HL.SW.v1.0.G026958, HL.SW.v1.0.G022515, HL.SW.v1.0.G000717, HL.SW.v1.0.G038231, HL.SW.v1.0.G031397, HL.SW.v1.0.G001862, HL.SW.v1.0.G002928, HL.SW.v1.0.G034229, HL.SW.v1.0.G025402, HL.SW.v1.0.G008026, HL.SW.v1.0.G022892, HL.SW.v1.0.G011319, HL.SW.v1.0.G043882, HL.SW.v1.0.G009784,
HL.SW.v1.0.G026850, HL.SW.v1.0.G046216, HL.SW.v1.0.G022731, HL.SW.v1.0.G011577, HL.SW.v1.0.G004338, HL.SW.v1.0.G040512, HL.SW.v1.0.G018128, HL.SW.v1.0.G021034, HL.SW.v1.0.G012433, HL.SW.v1.0.G020150, HL.SW.v1.0.G037034, HL.SW.v1.0.G020752, HL.SW.v1.0.G025596, HL.SW.v1.0.G042420, HL.SW.v1.0.G030937, HL.SW.v1.0.G040225, HL.SW.v1.0.G022365, HL.SW.v1.0.G040673, HL.SW.v1.0.G031330, HL.SW.v1.0.G005920, HL.SW.v1.0.G038524, HL.SW.v1.0.G007242, HL.SW.v1.0.G026836, HL.SW.v1.0.G044115, HL.SW.v1.0.G043341,
HL.SW.v1.0.G038618, HL.SW.v1.0.G009496, HL.SW.v1.0.G038645, HL.SW.v1.0.G045248, HL.SW.v1.0.G009584, HL.SW.v1.0.G005766, HL.SW.v1.0.G033840, HL.SW.v1.0.G040946, HL.SW.v1.0.G024825, HL.SW.v1.0.G037338, HL.SW.v1.0.G023962, HL.SW.v1.0.G005027, HL.SW.v1.0.G013556, HL.SW.v1.0.G029233, HL.SW.v1.0.G010486, HL.SW.v1.0.G011270, HL.SW.v1.0.G022748, HL.SW.v1.0.G019494, HL.SW.v1.0.G035456, HL.SW.v1.0.G024936, HL.SW.v1.0.G016293, HL.SW.v1.0.G007434, HL.SW.v1.0.G043314, HL.SW.v1.0.G007275, HL.SW.v1.0.G029915,
HL.SW.v1.0.G023421, HL.SW.v1.0.G037250, HL.SW.v1.0.G034991, HL.SW.v1.0.G041910, HL.SW.v1.0.G021836, HL.SW.v1.0.G015277, HL.SW.v1.0.G042485, HL.SW.v1.0.G017053, HL.SW.v1.0.G007181, HL.SW.v1.0.G037657, HL.SW.v1.0.G016449, HL.SW.v1.0.G022887, HL.SW.v1.0.G018356, HL.SW.v1.0.G038095, HL.SW.v1.0.G045478, HL.SW.v1.0.G011088, HL.SW.v1.0.G024977, HL.SW.v1.0.G015660, HL.SW.v1.0.G016932, HL.SW.v1.0.G037414, HL.SW.v1.0.G000795, HL.SW.v1.0.G018286, HL.SW.v1.0.G038684, HL.SW.v1.0.G017776, HL.SW.v1.0.G043559,
HL.SW.v1.0.G046482, HL.SW.v1.0.G012423, HL.SW.v1.0.G036150, HL.SW.v1.0.G018902, HL.SW.v1.0.G030653, HL.SW.v1.0.G021544, HL.SW.v1.0.G014641, HL.SW.v1.0.G046474, HL.SW.v1.0.G044468, HL.SW.v1.0.G018054, HL.SW.v1.0.G000822, HL.SW.v1.0.G026587, HL.SW.v1.0.G018200, HL.SW.v1.0.G032238, HL.SW.v1.0.G007123, HL.SW.v1.0.G010949, HL.SW.v1.0.G035213, HL.SW.v1.0.G022132, HL.SW.v1.0.G043765, HL.SW.v1.0.G038230, HL.SW.v1.0.G027210, HL.SW.v1.0.G018509, HL.SW.v1.0.G033708, HL.SW.v1.0.G021875, HL.SW.v1.0.G026261,
HL.SW.v1.0.G038356, HL.SW.v1.0.G021659, HL.SW.v1.0.G027205, HL.SW.v1.0.G033967, HL.SW.v1.0.G032314, HL.SW.v1.0.G036914, HL.SW.v1.0.G031540, HL.SW.v1.0.G023540, HL.SW.v1.0.G040914, HL.SW.v1.0.G033710, HL.SW.v1.0.G038489, HL.SW.v1.0.G003155, HL.SW.v1.0.G002842, HL.SW.v1.0.G039179, HL.SW.v1.0.G013394, HL.SW.v1.0.G003311, HL.SW.v1.0.G025165, HL.SW.v1.0.G026697, HL.SW.v1.0.G001917, HL.SW.v1.0.G029520, HL.SW.v1.0.G006643, HL.SW.v1.0.G041171, HL.SW.v1.0.G019234, HL.SW.v1.0.G000628, HL.SW.v1.0.G003881,
HL.SW.v1.0.G020684, HL.SW.v1.0.G044911, HL.SW.v1.0.G010328, HL.SW.v1.0.G015953, HL.SW.v1.0.G030914, HL.SW.v1.0.G026902, HL.SW.v1.0.G015573, HL.SW.v1.0.G029239, HL.SW.v1.0.G008487, HL.SW.v1.0.G043892, HL.SW.v1.0.G039399, HL.SW.v1.0.G011227, HL.SW.v1.0.G004785, HL.SW.v1.0.G018213, HL.SW.v1.0.G002687, HL.SW.v1.0.G033489, HL.SW.v1.0.G020478, HL.SW.v1.0.G025251, HL.SW.v1.0.G026282, HL.SW.v1.0.G024728, HL.SW.v1.0.G020364, HL.SW.v1.0.G003848, HL.SW.v1.0.G041661, HL.SW.v1.0.G010965, HL.SW.v1.0.G034888,
HL.SW.v1.0.G022010, HL.SW.v1.0.G030785, HL.SW.v1.0.G018267, HL.SW.v1.0.G028360, HL.SW.v1.0.G010148, HL.SW.v1.0.G019394, HL.SW.v1.0.G015718, HL.SW.v1.0.G037735, HL.SW.v1.0.G003825, HL.SW.v1.0.G016438, HL.SW.v1.0.G040912, HL.SW.v1.0.G043922, HL.SW.v1.0.G032745, HL.SW.v1.0.G033394, HL.SW.v1.0.G035300, HL.SW.v1.0.G028718, HL.SW.v1.0.G017298, HL.SW.v1.0.G007962, HL.SW.v1.0.G001289, HL.SW.v1.0.G021435, HL.SW.v1.0.G002217, HL.SW.v1.0.G042422, HL.SW.v1.0.G043275, HL.SW.v1.0.G009681, HL.SW.v1.0.G005613,
HL.SW.v1.0.G036588, HL.SW.v1.0.G036589, HL.SW.v1.0.G017847, HL.SW.v1.0.G003588, HL.SW.v1.0.G045166, HL.SW.v1.0.G023683, HL.SW.v1.0.G029230, HL.SW.v1.0.G021197, HL.SW.v1.0.G042785, HL.SW.v1.0.G044983, HL.SW.v1.0.G025548, HL.SW.v1.0.G015382, HL.SW.v1.0.G033028, HL.SW.v1.0.G027607, HL.SW.v1.0.G015253, HL.SW.v1.0.G019354, HL.SW.v1.0.G017037, HL.SW.v1.0.G034004, HL.SW.v1.0.G037931, HL.SW.v1.0.G025231, HL.SW.v1.0.G023332, HL.SW.v1.0.G025350, HL.SW.v1.0.G020949, HL.SW.v1.0.G046018, HL.SW.v1.0.G031677,
HL.SW.v1.0.G008372, HL.SW.v1.0.G037053, HL.SW.v1.0.G002404, HL.SW.v1.0.G017170, HL.SW.v1.0.G040977, HL.SW.v1.0.G025423, HL.SW.v1.0.G032491, HL.SW.v1.0.G015308, HL.SW.v1.0.G009184, HL.SW.v1.0.G031533, HL.SW.v1.0.G013450, HL.SW.v1.0.G030725, HL.SW.v1.0.G035629, HL.SW.v1.0.G041642, HL.SW.v1.0.G038649, HL.SW.v1.0.G033386, HL.SW.v1.0.G039613, HL.SW.v1.0.G033949, HL.SW.v1.0.G017609, HL.SW.v1.0.G028346, HL.SW.v1.0.G021355, HL.SW.v1.0.G042681, HL.SW.v1.0.G029666, HL.SW.v1.0.G028113, HL.SW.v1.0.G010107,
HL.SW.v1.0.G036491, HL.SW.v1.0.G007420, HL.SW.v1.0.G025090, HL.SW.v1.0.G027802, HL.SW.v1.0.G031920, HL.SW.v1.0.G015588, HL.SW.v1.0.G000453, HL.SW.v1.0.G040078, HL.SW.v1.0.G026947, HL.SW.v1.0.G024198, HL.SW.v1.0.G032449, HL.SW.v1.0.G039573, HL.SW.v1.0.G026476, HL.SW.v1.0.G039215, HL.SW.v1.0.G010779, HL.SW.v1.0.G043671, HL.SW.v1.0.G042056, HL.SW.v1.0.G011829, HL.SW.v1.0.G042333, HL.SW.v1.0.G021674, HL.SW.v1.0.G001554, HL.SW.v1.0.G018272, HL.SW.v1.0.G040870, HL.SW.v1.0.G037859, HL.SW.v1.0.G037345,
HL.SW.v1.0.G026990, HL.SW.v1.0.G036466, HL.SW.v1.0.G044864, HL.SW.v1.0.G016515, HL.SW.v1.0.G016454, HL.SW.v1.0.G020471, HL.SW.v1.0.G029112, HL.SW.v1.0.G040677, HL.SW.v1.0.G022622, HL.SW.v1.0.G032987, HL.SW.v1.0.G034771, HL.SW.v1.0.G006998, HL.SW.v1.0.G001236, HL.SW.v1.0.G010819, HL.SW.v1.0.G023698, HL.SW.v1.0.G009372, HL.SW.v1.0.G031603, HL.SW.v1.0.G027450, HL.SW.v1.0.G017194, HL.SW.v1.0.G031694, HL.SW.v1.0.G020991, HL.SW.v1.0.G005326, HL.SW.v1.0.G036514, HL.SW.v1.0.G043336, HL.SW.v1.0.G004280,
HL.SW.v1.0.G035844, HL.SW.v1.0.G031117, HL.SW.v1.0.G012666, HL.SW.v1.0.G030470, HL.SW.v1.0.G017592, HL.SW.v1.0.G028939, HL.SW.v1.0.G042297, HL.SW.v1.0.G033040, HL.SW.v1.0.G037772, HL.SW.v1.0.G033159, HL.SW.v1.0.G022392, HL.SW.v1.0.G001659, HL.SW.v1.0.G011891, HL.SW.v1.0.G034201, HL.SW.v1.0.G002768, HL.SW.v1.0.G025344, HL.SW.v1.0.G002165, HL.SW.v1.0.G000649, HL.SW.v1.0.G041299, HL.SW.v1.0.G012982, HL.SW.v1.0.G030583, HL.SW.v1.0.G026977, HL.SW.v1.0.G040009, HL.SW.v1.0.G026860, HL.SW.v1.0.G008561,
HL.SW.v1.0.G026761, HL.SW.v1.0.G024191, HL.SW.v1.0.G042125, HL.SW.v1.0.G018952, HL.SW.v1.0.G027946, HL.SW.v1.0.G017470, HL.SW.v1.0.G031158, HL.SW.v1.0.G033144, HL.SW.v1.0.G022083, HL.SW.v1.0.G013827, HL.SW.v1.0.G027076, HL.SW.v1.0.G016721, HL.SW.v1.0.G009050, HL.SW.v1.0.G027784, HL.SW.v1.0.G003432, HL.SW.v1.0.G032237, HL.SW.v1.0.G019706, HL.SW.v1.0.G038894, HL.SW.v1.0.G037485, HL.SW.v1.0.G009757, HL.SW.v1.0.G009165, HL.SW.v1.0.G038213, HL.SW.v1.0.G027893, HL.SW.v1.0.G011751, HL.SW.v1.0.G015019,
HL.SW.v1.0.G019741, HL.SW.v1.0.G031889, HL.SW.v1.0.G016534, HL.SW.v1.0.G020022, HL.SW.v1.0.G024469, HL.SW.v1.0.G021685, HL.SW.v1.0.G014135, HL.SW.v1.0.G040260, HL.SW.v1.0.G002966, HL.SW.v1.0.G041175, HL.SW.v1.0.G029733, HL.SW.v1.0.G018708, HL.SW.v1.0.G027907, HL.SW.v1.0.G030544, HL.SW.v1.0.G014260, HL.SW.v1.0.G003266, HL.SW.v1.0.G045059, HL.SW.v1.0.G035994, HL.SW.v1.0.G029445, HL.SW.v1.0.G028133, HL.SW.v1.0.G038350, HL.SW.v1.0.G036524, HL.SW.v1.0.G004705, HL.SW.v1.0.G045484, HL.SW.v1.0.G012307,
HL.SW.v1.0.G025242, HL.SW.v1.0.G041948, HL.SW.v1.0.G021991, HL.SW.v1.0.G002428, HL.SW.v1.0.G022650, HL.SW.v1.0.G038760, HL.SW.v1.0.G014117, HL.SW.v1.0.G010726, HL.SW.v1.0.G014848, HL.SW.v1.0.G014802, HL.SW.v1.0.G003828, HL.SW.v1.0.G005120, HL.SW.v1.0.G036663, HL.SW.v1.0.G037519, HL.SW.v1.0.G009304, HL.SW.v1.0.G018489, HL.SW.v1.0.G020151, HL.SW.v1.0.G041172, HL.SW.v1.0.G036474, HL.SW.v1.0.G009293, HL.SW.v1.0.G024135, HL.SW.v1.0.G004844, HL.SW.v1.0.G008024, HL.SW.v1.0.G012605, HL.SW.v1.0.G001392,
HL.SW.v1.0.G000755, HL.SW.v1.0.G008370, HL.SW.v1.0.G019717, HL.SW.v1.0.G028874, HL.SW.v1.0.G014864, HL.SW.v1.0.G040518, HL.SW.v1.0.G013699, HL.SW.v1.0.G010261, HL.SW.v1.0.G004703, HL.SW.v1.0.G031568, HL.SW.v1.0.G033585, HL.SW.v1.0.G022433, HL.SW.v1.0.G012789, HL.SW.v1.0.G023921, HL.SW.v1.0.G039401, HL.SW.v1.0.G031655, HL.SW.v1.0.G003554, HL.SW.v1.0.G019257, HL.SW.v1.0.G010694, HL.SW.v1.0.G000020, HL.SW.v1.0.G012965, HL.SW.v1.0.G034599, HL.SW.v1.0.G042189, HL.SW.v1.0.G028672, HL.SW.v1.0.G005463,
HL.SW.v1.0.G019997, HL.SW.v1.0.G010829, HL.SW.v1.0.G035487, HL.SW.v1.0.G021461, HL.SW.v1.0.G004900, HL.SW.v1.0.G026021, HL.SW.v1.0.G032351, HL.SW.v1.0.G045255, HL.SW.v1.0.G043056, HL.SW.v1.0.G037706, HL.SW.v1.0.G020813, HL.SW.v1.0.G036733, HL.SW.v1.0.G039363, HL.SW.v1.0.G033008, HL.SW.v1.0.G043743, HL.SW.v1.0.G032900, HL.SW.v1.0.G007765, HL.SW.v1.0.G002087, HL.SW.v1.0.G004885, HL.SW.v1.0.G007006, HL.SW.v1.0.G015287, HL.SW.v1.0.G040022, HL.SW.v1.0.G036819, HL.SW.v1.0.G009686, HL.SW.v1.0.G030584,
HL.SW.v1.0.G026645, HL.SW.v1.0.G019139, HL.SW.v1.0.G013148, HL.SW.v1.0.G026224, HL.SW.v1.0.G039781, HL.SW.v1.0.G034811, HL.SW.v1.0.G001839, HL.SW.v1.0.G014257, HL.SW.v1.0.G009785, HL.SW.v1.0.G019134, HL.SW.v1.0.G042407, HL.SW.v1.0.G011338, HL.SW.v1.0.G041787, HL.SW.v1.0.G003768, HL.SW.v1.0.G039788, HL.SW.v1.0.G046495, HL.SW.v1.0.G045989, HL.SW.v1.0.G037938, HL.SW.v1.0.G013212, HL.SW.v1.0.G003575, HL.SW.v1.0.G026123, HL.SW.v1.0.G035398, HL.SW.v1.0.G038028, HL.SW.v1.0.G038703, HL.SW.v1.0.G042615,
HL.SW.v1.0.G004597, HL.SW.v1.0.G034576, HL.SW.v1.0.G003149, HL.SW.v1.0.G034285, HL.SW.v1.0.G033214, HL.SW.v1.0.G041410, HL.SW.v1.0.G036628, HL.SW.v1.0.G034378, HL.SW.v1.0.G019592, HL.SW.v1.0.G024716, HL.SW.v1.0.G039080, HL.SW.v1.0.G013233, HL.SW.v1.0.G045883, HL.SW.v1.0.G043606, HL.SW.v1.0.G019152, HL.SW.v1.0.G046196, HL.SW.v1.0.G032323, HL.SW.v1.0.G046210, HL.SW.v1.0.G046574, HL.SW.v1.0.G022266, HL.SW.v1.0.G007321, HL.SW.v1.0.G041283, HL.SW.v1.0.G010117, HL.SW.v1.0.G018612, HL.SW.v1.0.G041827,
HL.SW.v1.0.G018743, HL.SW.v1.0.G042103, HL.SW.v1.0.G015646, HL.SW.v1.0.G015534, HL.SW.v1.0.G015842, HL.SW.v1.0.G004761, HL.SW.v1.0.G029776, HL.SW.v1.0.G013549, HL.SW.v1.0.G003089, HL.SW.v1.0.G031829, HL.SW.v1.0.G028952, HL.SW.v1.0.G029162, HL.SW.v1.0.G021691, HL.SW.v1.0.G023521, HL.SW.v1.0.G038289, HL.SW.v1.0.G000229, HL.SW.v1.0.G038811, HL.SW.v1.0.G007683, HL.SW.v1.0.G031455, HL.SW.v1.0.G044672, HL.SW.v1.0.G011034, HL.SW.v1.0.G014312, HL.SW.v1.0.G011222, HL.SW.v1.0.G032190, HL.SW.v1.0.G042304,
HL.SW.v1.0.G004287, HL.SW.v1.0.G028330, HL.SW.v1.0.G034016, HL.SW.v1.0.G007367, HL.SW.v1.0.G016479, HL.SW.v1.0.G040367, HL.SW.v1.0.G017509, HL.SW.v1.0.G045737, HL.SW.v1.0.G005201, HL.SW.v1.0.G000004, HL.SW.v1.0.G021683, HL.SW.v1.0.G036217, HL.SW.v1.0.G013234, HL.SW.v1.0.G025645, HL.SW.v1.0.G009004, HL.SW.v1.0.G029489, HL.SW.v1.0.G036927, HL.SW.v1.0.G043931, HL.SW.v1.0.G011724, HL.SW.v1.0.G028378, HL.SW.v1.0.G021647, HL.SW.v1.0.G018228, HL.SW.v1.0.G006635, HL.SW.v1.0.G018710, HL.SW.v1.0.G021348,
HL.SW.v1.0.G006834, HL.SW.v1.0.G014528, HL.SW.v1.0.G038627, HL.SW.v1.0.G038613, HL.SW.v1.0.G010962, HL.SW.v1.0.G031898, HL.SW.v1.0.G010034, HL.SW.v1.0.G029973, HL.SW.v1.0.G024253, HL.SW.v1.0.G023186, HL.SW.v1.0.G031073, HL.SW.v1.0.G027762, HL.SW.v1.0.G013057, HL.SW.v1.0.G023139, HL.SW.v1.0.G009764, HL.SW.v1.0.G008137, HL.SW.v1.0.G001226, HL.SW.v1.0.G039234, HL.SW.v1.0.G032350, HL.SW.v1.0.G030302, HL.SW.v1.0.G025006, HL.SW.v1.0.G035691, HL.SW.v1.0.G038183, HL.SW.v1.0.G007994, HL.SW.v1.0.G012510,
HL.SW.v1.0.G000372, HL.SW.v1.0.G044735, HL.SW.v1.0.G010528, HL.SW.v1.0.G007731, HL.SW.v1.0.G041604, HL.SW.v1.0.G037331, HL.SW.v1.0.G024263, HL.SW.v1.0.G027645, HL.SW.v1.0.G044173, HL.SW.v1.0.G002638, HL.SW.v1.0.G022928, HL.SW.v1.0.G011838, HL.SW.v1.0.G006947, HL.SW.v1.0.G002377, HL.SW.v1.0.G036289, HL.SW.v1.0.G024140, HL.SW.v1.0.G022730, HL.SW.v1.0.G028367, HL.SW.v1.0.G024392, HL.SW.v1.0.G045429, HL.SW.v1.0.G036964, HL.SW.v1.0.G023740, HL.SW.v1.0.G037984, HL.SW.v1.0.G046068, HL.SW.v1.0.G023015,
HL.SW.v1.0.G019193, HL.SW.v1.0.G023432, HL.SW.v1.0.G000508, HL.SW.v1.0.G010279, HL.SW.v1.0.G039107, HL.SW.v1.0.G015232, HL.SW.v1.0.G003679, HL.SW.v1.0.G013193, HL.SW.v1.0.G043105, HL.SW.v1.0.G041381, HL.SW.v1.0.G001600, HL.SW.v1.0.G002894, HL.SW.v1.0.G018461, HL.SW.v1.0.G041182, HL.SW.v1.0.G040606, HL.SW.v1.0.G003697, HL.SW.v1.0.G036616, HL.SW.v1.0.G040593, HL.SW.v1.0.G046664, HL.SW.v1.0.G028458, HL.SW.v1.0.G001870, HL.SW.v1.0.G013511, HL.SW.v1.0.G022071, HL.SW.v1.0.G007183, HL.SW.v1.0.G028121,
HL.SW.v1.0.G005129, HL.SW.v1.0.G000092, HL.SW.v1.0.G037594, HL.SW.v1.0.G028664, HL.SW.v1.0.G013291, HL.SW.v1.0.G032481, HL.SW.v1.0.G013599, HL.SW.v1.0.G018947, HL.SW.v1.0.G014646, HL.SW.v1.0.G017658, HL.SW.v1.0.G041813, HL.SW.v1.0.G022547, HL.SW.v1.0.G015296, HL.SW.v1.0.G033823, HL.SW.v1.0.G026163, HL.SW.v1.0.G034770, HL.SW.v1.0.G030648, HL.SW.v1.0.G014416, HL.SW.v1.0.G029578, HL.SW.v1.0.G014645, HL.SW.v1.0.G038374, HL.SW.v1.0.G006321, HL.SW.v1.0.G024987, HL.SW.v1.0.G000611, HL.SW.v1.0.G030461,
HL.SW.v1.0.G002712, HL.SW.v1.0.G033128, HL.SW.v1.0.G022516, HL.SW.v1.0.G012218, HL.SW.v1.0.G017980, HL.SW.v1.0.G006816, HL.SW.v1.0.G020076, HL.SW.v1.0.G021598, HL.SW.v1.0.G045283, HL.SW.v1.0.G000787, HL.SW.v1.0.G019934, HL.SW.v1.0.G008689, HL.SW.v1.0.G039767, HL.SW.v1.0.G024544, HL.SW.v1.0.G019352, HL.SW.v1.0.G021335, HL.SW.v1.0.G020111, HL.SW.v1.0.G011762, HL.SW.v1.0.G014689, HL.SW.v1.0.G003663, HL.SW.v1.0.G024284, HL.SW.v1.0.G036576, HL.SW.v1.0.G007730, HL.SW.v1.0.G033718, HL.SW.v1.0.G022344,
HL.SW.v1.0.G038869, HL.SW.v1.0.G017679, HL.SW.v1.0.G043490, HL.SW.v1.0.G011271, HL.SW.v1.0.G037877, HL.SW.v1.0.G012290, HL.SW.v1.0.G021006, HL.SW.v1.0.G037956, HL.SW.v1.0.G034703, HL.SW.v1.0.G007489, HL.SW.v1.0.G022651, HL.SW.v1.0.G038620, HL.SW.v1.0.G030268, HL.SW.v1.0.G037339, HL.SW.v1.0.G009270, HL.SW.v1.0.G012728, HL.SW.v1.0.G034923, HL.SW.v1.0.G040989, HL.SW.v1.0.G005065, HL.SW.v1.0.G024981, HL.SW.v1.0.G013198, HL.SW.v1.0.G025479, HL.SW.v1.0.G023535, HL.SW.v1.0.G022384, HL.SW.v1.0.G010448,
HL.SW.v1.0.G038664, HL.SW.v1.0.G012330, HL.SW.v1.0.G014924, HL.SW.v1.0.G012217, HL.SW.v1.0.G006955, HL.SW.v1.0.G006159, HL.SW.v1.0.G041749, HL.SW.v1.0.G025573, HL.SW.v1.0.G032477, HL.SW.v1.0.G016800, HL.SW.v1.0.G036965, HL.SW.v1.0.G045781, HL.SW.v1.0.G020770, HL.SW.v1.0.G026408, HL.SW.v1.0.G032926, HL.SW.v1.0.G022438, HL.SW.v1.0.G011461, HL.SW.v1.0.G046275, HL.SW.v1.0.G009834, HL.SW.v1.0.G013734, HL.SW.v1.0.G034843, HL.SW.v1.0.G045467, HL.SW.v1.0.G011474, HL.SW.v1.0.G039909, HL.SW.v1.0.G015838,
HL.SW.v1.0.G039466, HL.SW.v1.0.G010728, HL.SW.v1.0.G033738, HL.SW.v1.0.G002692, HL.SW.v1.0.G028575, HL.SW.v1.0.G016715, HL.SW.v1.0.G017877, HL.SW.v1.0.G018250, HL.SW.v1.0.G016231, HL.SW.v1.0.G004131, HL.SW.v1.0.G006337, HL.SW.v1.0.G032951, HL.SW.v1.0.G001401, HL.SW.v1.0.G044739, HL.SW.v1.0.G013867, HL.SW.v1.0.G030152, HL.SW.v1.0.G009752, HL.SW.v1.0.G045348, HL.SW.v1.0.G033721, HL.SW.v1.0.G016882, HL.SW.v1.0.G043334, HL.SW.v1.0.G014486, HL.SW.v1.0.G008888, HL.SW.v1.0.G016918, HL.SW.v1.0.G009918,
HL.SW.v1.0.G026267, HL.SW.v1.0.G028768, HL.SW.v1.0.G005643, HL.SW.v1.0.G010110, HL.SW.v1.0.G010128, HL.SW.v1.0.G040080, HL.SW.v1.0.G041678, HL.SW.v1.0.G031300, HL.SW.v1.0.G019321, HL.SW.v1.0.G007634, HL.SW.v1.0.G029127, HL.SW.v1.0.G025648, HL.SW.v1.0.G001091, HL.SW.v1.0.G027213, HL.SW.v1.0.G020599, HL.SW.v1.0.G040755, HL.SW.v1.0.G017782, HL.SW.v1.0.G031792, HL.SW.v1.0.G039301, HL.SW.v1.0.G045268, HL.SW.v1.0.G035083, HL.SW.v1.0.G023484, HL.SW.v1.0.G017355, HL.SW.v1.0.G011874, HL.SW.v1.0.G009537,
HL.SW.v1.0.G040408, HL.SW.v1.0.G016453, HL.SW.v1.0.G014253, HL.SW.v1.0.G004526, HL.SW.v1.0.G043358, HL.SW.v1.0.G038335, HL.SW.v1.0.G033622, HL.SW.v1.0.G020651, HL.SW.v1.0.G034748, HL.SW.v1.0.G038882, HL.SW.v1.0.G010490, HL.SW.v1.0.G037987, HL.SW.v1.0.G007669, HL.SW.v1.0.G028041, HL.SW.v1.0.G031100, HL.SW.v1.0.G019665, HL.SW.v1.0.G034391, HL.SW.v1.0.G003853, HL.SW.v1.0.G008309, HL.SW.v1.0.G031962, HL.SW.v1.0.G038939, HL.SW.v1.0.G028653, HL.SW.v1.0.G013066, HL.SW.v1.0.G030605, HL.SW.v1.0.G009148,
HL.SW.v1.0.G029652, HL.SW.v1.0.G010807, HL.SW.v1.0.G030356, HL.SW.v1.0.G017313, HL.SW.v1.0.G010382, HL.SW.v1.0.G038424, HL.SW.v1.0.G023929, HL.SW.v1.0.G022655, HL.SW.v1.0.G041231, HL.SW.v1.0.G000574, HL.SW.v1.0.G021842, HL.SW.v1.0.G003584, HL.SW.v1.0.G024102, HL.SW.v1.0.G017563, HL.SW.v1.0.G032679, HL.SW.v1.0.G016135, HL.SW.v1.0.G018133, HL.SW.v1.0.G042756, HL.SW.v1.0.G008909, HL.SW.v1.0.G006856, HL.SW.v1.0.G004355, HL.SW.v1.0.G046198, HL.SW.v1.0.G042802

Regulon: HL.SW.v1.0.G033360 targets
